Organism: Agarilytica rhodophyticola 017, genome GCF_002157225.2 (Gammaproteobacteria); 6 of 7 orthologous groups of one pathway present.

- SsuD, Pyrimidine monooxygenase RutA (COG2141; EC 1.14.99.46): BVC89_RS13260 (WP_158657921.1, 344 aa), BVC89_RS27505 (WP_158658161.1, 1562 aa)
- PncA, Ureidoacrylate amidohydrolase (COG1335; EC 3.5.1.110): BVC89_RS25680 (WP_086933947.1, 183 aa)
- RidA, Enamine deaminase RidA (COG0251; EC 3.5.99.10): BVC89_RS00085 (WP_086929269.1, 130 aa), BVC89_RS10305 (WP_086931115.1, 160 aa), BVC89_RS16775 (WP_086932294.1, 135 aa), BVC89_RS27165 (WP_086934225.1, 127 aa)
- NfnB, Malonic semialdehyde reductase (COG0778; EC 1.1.1.298): BVC89_RS08310 (WP_086930745.1, 141 aa), BVC89_RS09140 (WP_086930900.1, 216 aa), BVC89_RS15010 (WP_086931974.1, 182 aa), BVC89_RS15015 (WP_158657965.1, 191 aa), BVC89_RS15650 (WP_086932096.1, 218 aa), BVC89_RS19975 (WP_086932892.1, 193 aa), BVC89_RS27855 (WP_086934351.1, 208 aa)
- YdfG, 3-hydroxy acid dehydrogenase (COG4221; 1.1.1.298;EC 1.1.1.381): BVC89_RS22710 (WP_086933401.1, 253 aa), BVC89_RS27780 (WP_086934338.1, 245 aa), BVC89_RS30520 (WP_216825103.1, 69 aa)
- RutF, NADH-flavin reductase (COG1853; EC 1.5.1.42): BVC89_RS11405 (WP_086931306.1, 216 aa), BVC89_RS27495 (WP_086934285.1, 164 aa)
Not found in this genome: UraA (COG2233)

Pathway or system: Pyrimidine degradation.
